Organism: Pandoraea bronchicola. Proteins placed by automatic annotation (unreviewed entries).

Sub-pathway: spermidine from putrescine
Step 1 of 1: spermidine synthase (EC 2.5.1.16). Genes: speE (PBR20603_03727, A0A5E5BVW8)
  S-adenosyl 3-(methylsulfanyl)propylamine + putrescine = S-methyl-5'-thioadenosine + spermidine + H(+) [RHEA:12721]

Pathway: spermidine biosynthesis (amine and polyamine biosynthesis) in Pandoraea bronchicola.
